L-arginine biosynthesis in Sphaerisporangium rubeum

Class: Amino-acid biosynthesis. Proteins placed by automatic annotation (unreviewed entries).

Sub-pathway: N(2)-acetyl-L-ornithine from L-glutamate
Step 1 of 4: amino-acid N-acetyltransferase (EC 2.3.1.1); glutamate N-acetyltransferase (EC 2.3.1.35). Genes: argJ (BJ992_002881, A0A7X0M6G7)
  L-glutamate + acetyl-CoA = N-acetyl-L-glutamate + CoA + H(+) [RHEA:24292]
  N(2)-acetyl-L-ornithine + L-glutamate = N-acetyl-L-glutamate + L-ornithine [RHEA:15349]
Step 2 of 4: acetylglutamate kinase (EC 2.7.2.8). Genes: argB (BJ992_002882, A0A7X0M821)
  N-acetyl-L-glutamate + ATP = N-acetyl-L-glutamyl 5-phosphate + ADP [RHEA:14629]
Step 3 of 4: N-acetyl-gamma-glutamyl-phosphate reductase (EC 1.2.1.38). Genes: argC (BJ992_002880, A0A7X0M7W4)
  N-acetyl-L-glutamate 5-semialdehyde + phosphate + NADP(+) = N-acetyl-L-glutamyl 5-phosphate + NADPH + H(+) [RHEA:21588]
Step 4 of 4: acetylornithine transaminase (EC 2.6.1.11). Genes: argD (BJ992_002883, A0A7X0IDW3)
  N(2)-acetyl-L-ornithine + 2-oxoglutarate = N-acetyl-L-glutamate 5-semialdehyde + L-glutamate [RHEA:18049]

Sub-pathway: carbamoyl phosphate from bicarbonate
Step 1 of 1: carbamoyl-phosphate synthase (glutamine-hydrolyzing) (EC 6.3.5.5). Genes: carA (BJ992_004008, A0A7X0IG86)
  hydrogencarbonate + L-glutamine + 2 ATP + H2O = carbamoyl phosphate + L-glutamate + 2 ADP + phosphate + 2 H(+) [RHEA:18633]
  L-glutamine + H2O = L-glutamate + NH4(+) [RHEA:15889]
Step 1 of 1: carbamoyl-phosphate synthase (glutamine-hydrolyzing) (EC 6.3.5.5); carbamoyl-phosphate synthase (ammonia) (EC 6.3.4.16). Genes: carB (BJ992_004007, A0A7X0M950)
  hydrogencarbonate + L-glutamine + 2 ATP + H2O = carbamoyl phosphate + L-glutamate + 2 ADP + phosphate + 2 H(+) [RHEA:18633]
  hydrogencarbonate + NH4(+) + 2 ATP = carbamoyl phosphate + 2 ADP + phosphate + 2 H(+) [RHEA:18029]

Sub-pathway: L-arginine from L-ornithine and carbamoyl phosphate
Step 2 of 3: argininosuccinate synthase (EC 6.3.4.5). Genes: argG (BJ992_000490, A0A7X0I9F7)
  L-citrulline + L-aspartate + ATP = 2-(N(omega)-L-arginino)succinate + AMP + diphosphate + H(+) [RHEA:10932]
Step 3 of 3: argininosuccinate lyase (EC 4.3.2.1). Genes: argH (BJ992_002886, A0A7X0IEA7)
  2-(N(omega)-L-arginino)succinate = fumarate + L-arginine [RHEA:24020]

Not placed at a step:
Other members. Genes: argR (BJ992_002885, A0A7X0IF62)
